Organism: Helianthus annuus
Source: MapMan bin assignment (PLAZA 5.0)

Genes assigned to this bin (3):
- HanXRQChr05g0147401
- HanXRQChr09g0260951
- HanXRQChr09g0260941

MapMan bin: Solute transport > carrier-mediated transport > MFS superfamily > solute transporter (UNE2)
Identifier: 24.2.2.17
Parent bin: Solute transport > carrier-mediated transport > MFS superfamily
